Mismatch repair - Thioalkalivibrio sulfidiphilus
KEGG pathway tgr03430
Organism: Thioalkalivibrio sulfidiphilus (Prokaryotes > Bacteria > other Gammaproteobacteria > Thioalkalivibrio)
Projected from a reference pathway through KEGG orthologs, so not all of it need apply to this organism.
Class: Genetic Information Processing > Replication and repair

DNA mismatch repair (MMR) is a highly conserved biological pathway that plays a key role in maintaining genomic stability. MMR corrects DNA mismatches generated during DNA replication, thereby preventing mutations from becoming permanent in dividing cells. MMR also suppresses homologous recombination and was recently shown to play a role in DNA damage signaling. Defects in MMR are associated with genome-wide instability, predisposition to certain types of cancer including HNPCC, resistance to certain chemotherapeutic agents, and abnormalities in meiosis and sterility in mammalian systems. The Escherichia coli MMR pathway has been extensively studied and is well characterized. In E. coli, the mismatch-activated MutS-MutL-ATP complex licenses MutH to incise the nearest unmethylated GATC sequence. UvrD and an exonuclease generate a gap. This gap is filled by pol III and DNA ligase. The GATC sites are then methylated by Dam. Several human MMR proteins have been identified based on their homology to E. coli MMR proteins. These include human homologs of MutS and MutL. Although E. coli MutS and MutL proteins are homodimers, human MutS and MutL homologs are heterodimers. The role of hemimethylated dGATC sites as a signal for strand discrimination is not conserved from E. coli to human. Human MMR is presumed to be nick-directed in vivo, and is thought to discriminate daughter and template strands using a strand-specific nick.

## Genes
  Tgr7_1282: DNA mismatch repair protein [K03555]
  Tgr7_2159: DNA mismatch repair protein MutS domain protein [K07456]
  Tgr7_0895: DNA mismatch repair protein MutL [K03572]
  Tgr7_0080: DNA helicase II [K03657; EC 5.6.2.4]
  Tgr7_2850: conserved hypothetical protein [K03657; EC 5.6.2.4]
  Tgr7_1034: Exodeoxyribonuclease VII [K03601; EC 3.1.11.6]
  Tgr7_0834: exodeoxyribonuclease VII small subunit [K03602; EC 3.1.11.6]
  Tgr7_1460: single-stranded-DNA-specific exonuclease RecJ [K07462; EC 3.1.-.-]
  Tgr7_2293: single-strand binding protein [K03111]
  Tgr7_2820: single-strand binding protein/Primosomal replication protein n [K03111]
  Tgr7_1176: DNA polymerase III, alpha subunit [K02337; EC 2.7.7.7]
  Tgr7_0002: DNA polymerase III, beta subunit [K02338; EC 2.7.7.7]
  Tgr7_1073: DNA polymerase III, subunits gamma and tau [K02343; EC 2.7.7.7]
  Tgr7_2277: DNA-directed DNA polymerase [K02340; EC 2.7.7.7]
  Tgr7_1828: DNA-directed DNA polymerase [K02341; EC 2.7.7.7]
  Tgr7_0956: DNA polymerase III, epsilon subunit [K02342; EC 2.7.7.7]
  Tgr7_1024: exonuclease [K02342; EC 2.7.7.7]
  Tgr7_3130: DNA polymerase III subunit epsilon [K02342; EC 2.7.7.7]
  Tgr7_2141: DNA polymerase III chi subunit HolC [K02339; EC 2.7.7.7]
  Tgr7_2024: DNA ligase (NAD(+)) [K01972; EC 6.5.1.2]
